N-acetylmuramate degradation in Micromonospora pallida

Class: Amino-sugar metabolism. Proteins placed by automatic annotation (unreviewed entries).

Member: N-acetylmuramic acid 6-phosphate etherase (EC 4.2.1.126). Genes: murQ (GA0074692_6407, A0A1C6TJ53)
  N-acetyl-D-muramate 6-phosphate + H2O = N-acetyl-D-glucosamine 6-phosphate + (R)-lactate [RHEA:26410]
